One subsystem of EMBL GEMs Defluviimonas alba cai42, a genome-scale metabolic model of Defluviimonas alba cai42: 4 reactions and 4 genes.
The model file names no subsystems; reactions are grouped by the subsystem or pathway that their identifiers have in BiGG, VMH, KEGG or MetaCyc, so a group may be only a fragment of its pathway.

1. Lacaldehyde reductase (R-propane-1,2-diol forming), EC 1.1.1.77
   H+ + D-Lactaldehyde + NADH <=> (R)-Propane-1,2-diol + NAD+  (cytosol)
   Genes: WP_066808367.1

2. Methylglyoxal synthase, EC 4.2.3.3
   Dihydroxyacetone phosphate => Methylglyoxal + Phosphate  (cytosol)
   Genes: WP_084739967.1 (can also be spontaneous)

3. Lactoylglutathione lyase, EC 4.4.1.5
   Reduced glutathione + Methylglyoxal => (R)-S-Lactoylglutathione  (cytosol)
   Genes: WP_066811615.1

4. Hydroxyacylglutathione hydrolase, EC 3.1.2.6
   H2O + (R)-S-Lactoylglutathione => Reduced glutathione + H+ + D-Lactate  (cytosol)
   Genes: WP_066816228.1

Genes: WP_066816228.1, WP_066808367.1, WP_066811615.1, WP_084739967.1

Subsystem: Methylglyoxal Metabolism